Clusters of the STRING functional association network
Organism: Sus scrofa
Each line gives the genes, then the name.

EEF1G, EEF1D, EEF1A1, TPT1, EEF1B2 -> EF-1 guanine nucleotide exchange domain, and Translationally controlled tumour protein
LCMT1, ABHD17B, ABHD17C, ABHD10, RBBP9, PPME1 -> Protein depalmitoylation, and Serine esterase
FAM135A, DPP9, DPP8, DPP7, AADACL2, PREPL -> Prolyl oligopeptidase family, and Lipase-like
NAAA, GPR119, DAGLA, GDE1, GPR18, GPR55, LOC102164418, GPR156, ABHD4, FAAH, NAPEPLD, DAGLB, CNR2, FAAH2, GPR183, CNR1 -> Mixed, incl. Cannabinoid signaling pathway, and Fatty acid amide hydrolase activity
GPR119, DAGLA, GDE1, GPR55, LOC102164418, ABHD4, FAAH, NAPEPLD, DAGLB, CNR2, CNR1 -> Cannabinoid signaling pathway, and Oleamide hydrolase activity
DAGLA, LOC102164418, FAAH, NAPEPLD, DAGLB -> Lipase (class 3), and Oleamide hydrolase activity
FTHL17, ABHD12B, KRT23, TMEM47, RASL10B -> Mixed, incl. P53-induced protein, and Serine aminopeptidase, S33
SLC25A17, ABCD2, PEX6, ACOT6, IRAK1BP1, LOC110255172, THEM5, NEURL2, ATAD1, ABCD1, PEX16, CDO1, LOC100522157, OR52N5, FAM185A, PEX12, SOAT1, ACOT8, PEX11A, PPFIA2, PEX14, PXMP2, LOC100515396, PEX13, LOC100515562, LOC110262268, EFCC1, ALX4, AGPS, PEX1, SOAT2, PEX5, PEX11G, BAAT, HACL1, PEX7, ABCD3, FAR2, PEX3, ADO, GNPAT, SLC27A5, FAR1, CSAD, FSD1L, LOC110255227, ACBD5, LOC110262260, PEX2, SPATA25, LOC100521984, PEX5L, ACOT7, LOC100515185, PEX19, RALYL, ACOT9, PHIP, PEX10 -> Mixed, incl. Microbody membrane, and Taurine and hypotaurine metabolism
ABCD2, PEX6, ACOT6, IRAK1BP1, LOC110255172, THEM5, NEURL2, ATAD1, ABCD1, PEX16, CDO1, FAM185A, PEX12, SOAT1, ACOT8, PEX11A, PPFIA2, PEX14, PXMP2, PEX13, EFCC1, ALX4, AGPS, PEX1, SOAT2, PEX5, PEX11G, BAAT, HACL1, PEX7, ABCD3, FAR2, PEX3, ADO, GNPAT, SLC27A5, FAR1, CSAD, ACBD5, PEX2, SPATA25, PEX5L, ACOT7, LOC100515185, PEX19, ACOT9, PHIP, PEX10 -> Mixed, incl. Peroxisome organization, and Taurine and hypotaurine metabolism
ABCD2, PEX6, ATAD1, ABCD1, PEX16, FAM185A, PEX12, SOAT1, PEX11A, PEX14, PXMP2, PEX13, EFCC1, AGPS, PEX1, SOAT2, PEX5, PEX11G, HACL1, PEX7, ABCD3, FAR2, PEX3, GNPAT, FAR1, ACBD5, PEX2, PEX5L, PEX19, PEX10 -> Peroxisomal transport, and Wax and plasmalogen biosynthesis
ABCD2, PEX6, ATAD1, ABCD1, PEX16, FAM185A, PEX12, PEX11A, PEX14, PXMP2, PEX13, PEX1, PEX5, PEX11G, HACL1, PEX7, ABCD3, PEX3, PEX2, PEX5L, PEX19, PEX10 -> Peroxisomal transport
PEX6, PEX16, FAM185A, PEX12, PEX11A, PEX14, PEX13, PEX1, PEX5, PEX11G, HACL1, PEX7, PEX3, PEX2, PEX5L, PEX19, PEX10 -> Protein targeting to peroxisome
PEX6, PEX16, PEX12, PEX14, PEX13, PEX1, PEX5, PEX7, PEX3, PEX2, PEX19, PEX10 -> Protein targeting to peroxisome
PEX12, PEX14, PEX5, PEX7, PEX2, PEX10 -> Pex, N-terminal, and Protein import into peroxisome matrix, translocation
ABCD2, ATAD1, ABCD1, PXMP2, ABCD3 -> ABC transporter transmembrane region 2, and Transmembrane protein dislocase activity
SOAT1, AGPS, SOAT2, FAR2, GNPAT, FAR1 -> Wax and plasmalogen biosynthesis, and Sterol O-acyltransferase activity
ACOT6, IRAK1BP1, LOC110255172, THEM5, NEURL2, CDO1, ACOT8, PPFIA2, ALX4, BAAT, ADO, SLC27A5, CSAD, SPATA25, ACOT7, LOC100515185, ACOT9, PHIP -> Mixed, incl. Taurine and hypotaurine metabolism, and palmitoyl-CoA hydrolase activity
LOC110255172, ACOT8, BAAT, SLC27A5, ACOT7, LOC100515185 -> Acyl-CoA thioesterase, long chain, and palmitoyl-CoA hydrolase activity
IRAK1BP1, NEURL2, PPFIA2, SPATA25, PHIP -> Mixed, incl. Secretory granule localization, and Neuralized
SLC25A17, LOC100522157, OR52N5, LOC100515396, LOC100515562, FSD1L, LOC110255227, LOC110262260, LOC100521984, RALYL -> Mixed, incl. FAD transport, and Heterogeneous nuclear ribonucleoprotein C
SLC25A17, OR52N5, LOC100515562, FSD1L, RALYL -> Mixed, incl. FAD transport, and Heterogeneous nuclear ribonucleoprotein C
C1RL, FNTB, MTFR2, COQ4, COQ2, COQ5, LOC100525452, ZNF786, COQ10B, CHURC1, LOC100737821, PCOLCE, COQ10A, NUS1, ZMPSTE24, CCDC112, ART4, ICMT, COQ7, RCE1, DHDDS, LOC102160380, SPINK14, FNTA, TLL2, GGPS1, COQ9, PDSS2, PDSS1, UBIAD1, TLL1, BEAN1, FMO3, NELL1, COQ6, CPPED1, COQ8A, PGGT1B -> Mixed, incl. Quinone biosynthetic process, and Terpenoid backbone biosynthesis
C1RL, FNTB, MTFR2, COQ4, COQ2, COQ5, ZNF786, COQ10B, CHURC1, LOC100737821, PCOLCE, COQ10A, NUS1, ZMPSTE24, ART4, ICMT, COQ7, RCE1, DHDDS, FNTA, TLL2, GGPS1, COQ9, PDSS2, PDSS1, UBIAD1, TLL1, BEAN1, COQ6, COQ8A -> Quinone biosynthetic process, and Terpenoid backbone biosynthesis
FNTB, COQ4, COQ2, COQ5, CHURC1, COQ10A, NUS1, ZMPSTE24, ICMT, COQ7, RCE1, DHDDS, FNTA, GGPS1, COQ9, PDSS2, PDSS1, BEAN1, COQ6, COQ8A -> Quinone biosynthetic process, and Terpenoid backbone biosynthesis
COQ4, COQ2, COQ5, COQ10A, COQ7, COQ9, PDSS1, BEAN1, COQ6, COQ8A -> Quinone biosynthetic process
COQ4, COQ5, COQ7, COQ9, COQ6 -> Ubiquinone biosynthesis complex
FNTB, NUS1, DHDDS, FNTA, GGPS1, PDSS2 -> Prenyltransferase activity
C1RL, LOC100737821, PCOLCE, ART4, TLL2, UBIAD1, TLL1 -> Mixed, incl. Tolloid/BMP1 peptidase domain, and UbiA prenyltransferase family
CCDC112, FMO3, NELL1, CPPED1, PGGT1B -> Mixed, incl. PFTB repeat, and Flavin monooxygenase (FMO) 3
WRNIP1, GLRX5, MOCOS, UROD, TXNL1, BOLA1, NFS1, CIAO3, CIAO1, ABCB10, MMS19, ALAS1, CPOX, LTO1, NAALAD2, TYW5, ABCB6, NARF, ENDOV, CIAPIN1, SLC25A38, SLC25A39, ISCU, ABCB7, SLC25A28, LOC110258596, CIAO2B, TYW1, LOC100522130, LOC100739557, TYW3, HSCB, NUBP2, NDOR1, YAE1, A0A287ATT1_PIG, LYRM4, UROS, FECH, PPOX, A0A287B4H3_PIG, BOLA2B, HMBS, RNASEL, ALAD, CIAO2A, NUDT16L1, LOC110255302, IBA57, MTFP1, FXN, NFU1, ABCB8, ZNF576, BOLA3, ABCE1, GLRX3, ISCA2, ISCA1, A0A5G2RE08_PIG -> Iron-sulfur cluster assembly, and Tetrapyrrole biosynthetic process
WRNIP1, GLRX5, MOCOS, UROD, TXNL1, BOLA1, NFS1, CIAO3, CIAO1, ABCB10, MMS19, ALAS1, CPOX, LTO1, NAALAD2, ABCB6, NARF, CIAPIN1, SLC25A38, SLC25A39, ISCU, ABCB7, SLC25A28, CIAO2B, LOC100522130, HSCB, NUBP2, NDOR1, YAE1, A0A287ATT1_PIG, LYRM4, UROS, FECH, PPOX, A0A287B4H3_PIG, BOLA2B, HMBS, RNASEL, ALAD, CIAO2A, NUDT16L1, IBA57, MTFP1, FXN, NFU1, ABCB8, ZNF576, BOLA3, ABCE1, GLRX3, ISCA2, ISCA1, A0A5G2RE08_PIG -> Iron-sulfur cluster assembly, and Tetrapyrrole biosynthetic process
GLRX5, MOCOS, UROD, BOLA1, NFS1, CIAO3, CIAO1, ABCB10, MMS19, ALAS1, CPOX, LTO1, NAALAD2, ABCB6, NARF, CIAPIN1, SLC25A38, ISCU, ABCB7, SLC25A28, CIAO2B, NUBP2, NDOR1, YAE1, A0A287ATT1_PIG, LYRM4, UROS, FECH, PPOX, A0A287B4H3_PIG, BOLA2B, HMBS, RNASEL, ALAD, CIAO2A, IBA57, FXN, NFU1, ABCB8, BOLA3, ABCE1, GLRX3, ISCA2, ISCA1, A0A5G2RE08_PIG -> Iron-sulfur cluster assembly, and Tetrapyrrole biosynthetic process
GLRX5, MOCOS, BOLA1, NFS1, CIAO3, CIAO1, MMS19, NARF, CIAPIN1, ISCU, CIAO2B, NUBP2, NDOR1, LYRM4, A0A287B4H3_PIG, BOLA2B, CIAO2A, IBA57, FXN, NFU1, BOLA3, GLRX3, ISCA2, ISCA1, A0A5G2RE08_PIG -> Iron-sulfur cluster assembly
GLRX5, MOCOS, BOLA1, NFS1, CIAPIN1, ISCU, NDOR1, LYRM4, A0A287B4H3_PIG, BOLA2B, IBA57, FXN, NFU1, BOLA3, GLRX3, ISCA2, ISCA1, A0A5G2RE08_PIG -> Iron-sulfur cluster assembly
MOCOS, NFS1, ISCU, LYRM4, A0A287B4H3_PIG, IBA57, FXN, NFU1, ISCA2, ISCA1, A0A5G2RE08_PIG -> Mitochondrial iron-sulfur cluster biogenesis, and FeS cluster biogenesis
MOCOS, NFS1, ISCU, LYRM4, FXN, A0A5G2RE08_PIG -> NifU-like N terminal domain, and L-cysteine desulfurase complex
SRP54, SRP72, SRP68, SRP19, SRP9 -> Signal recognition particle
GLRX5, BOLA1, BOLA2B, BOLA3, GLRX3 -> BolA protein, and Glutaredoxin, PICOT-like
CIAO3, CIAO1, MMS19, CIAO2B, CIAO2A -> CIA complex
UROD, ABCB10, ALAS1, CPOX, NAALAD2, ABCB6, SLC25A38, ABCB7, SLC25A28, A0A287ATT1_PIG, UROS, FECH, PPOX, HMBS, ALAD, ABCB8 -> Protoporphyrinogen IX metabolic process, and Mitochondrial ABC transporters
